Pathway: Valine, leucine and isoleucine biosynthesis - Prochlorococcus marinus MIT 9303
KEGG pathway pmf00290
Organism: Prochlorococcus marinus MIT 9303 (Prokaryotes > Bacteria > Cyanobacteriota > Prochlorococcus)
The steps and any description are KEGG's general ones. This genome's genes are matched to them by orthology.
Class: Metabolism > Amino acid metabolism

Valine/isoleucine biosynthesis, pyruvate => valine / 2-oxobutanoate => isoleucine (module M00019, complete in this genome)
(1) Pyruvate => (S)-2-Acetolactate. (S)-2-Acetolactate + CO2 <=> 2 Pyruvate (R00226, EC 2.2.1.6). Catalysed by acetolactate synthase I/II/III large subunit: P9303_01441, ilvB (P9303_07681); acetolactate synthase I/III small subunit: ilvN (P9303_08471).
(2) (S)-2-Acetolactate <=> 3-Hydroxy-3-methyl-2-oxobutanoic acid (R05071, EC 1.1.1.86). Catalysed by ketol-acid reductoisomerase: ilvC (P9303_20051).
(3) 3-Hydroxy-3-methyl-2-oxobutanoic acid <=> (R)-2,3-Dihydroxy-3-methylbutanoate. (R)-2,3-Dihydroxy-3-methylbutanoate + NADP+ <=> 3-Hydroxy-3-methyl-2-oxobutanoic acid + NADPH + H+ (R04440, EC 1.1.1.86). Catalysed by ketol-acid reductoisomerase: ilvC.
- Alternative to steps 2-3: (S)-2-Acetolactate => (R)-2,3-Dihydroxy-3-methylbutanoate. (R)-2,3-Dihydroxy-3-methylbutanoate + NADP+ <=> (S)-2-Acetolactate + NADPH + H+ (R04439, EC 1.1.1.86). Catalysed by ketol-acid reductoisomerase: ilvC.
(4) (R)-2,3-Dihydroxy-3-methylbutanoate => 3-Methyl-2-oxobutanoic acid. (R)-2,3-Dihydroxy-3-methylbutanoate <=> 3-Methyl-2-oxobutanoic acid + H2O (R04441, EC 4.2.1.9). Catalysed by dihydroxy-acid dehydratase: ilvD (P9303_16921).
(5) 3-Methyl-2-oxobutanoic acid => L-Valine. L-Valine + 2-Oxoglutarate <=> 3-Methyl-2-oxobutanoic acid + L-Glutamate (R01214, EC 2.6.1.42). Catalysed by branched-chain amino acid aminotransferase: ilvE (P9303_14901).
(6) New starting compound: 2-Oxobutanoate => (S)-2-Aceto-2-hydroxybutanoate. Pyruvate + 2-Oxobutanoate <=> (S)-2-Aceto-2-hydroxybutanoate + CO2 (R08648, EC 2.2.1.6). Catalysed by acetolactate synthase I/II/III large subunit: P9303_01441, ilvB; acetolactate synthase I/III small subunit: ilvN.
(7) (S)-2-Aceto-2-hydroxybutanoate <=> (R)-3-Hydroxy-3-methyl-2-oxopentanoate (R05069, EC 1.1.1.86). Catalysed by ketol-acid reductoisomerase: ilvC.
(8) (R)-3-Hydroxy-3-methyl-2-oxopentanoate <=> (R)-2,3-Dihydroxy-3-methylpentanoate. (R)-2,3-Dihydroxy-3-methylpentanoate + NADP+ <=> (R)-3-Hydroxy-3-methyl-2-oxopentanoate + NADPH + H+ (R05068, EC 1.1.1.86). Catalysed by ketol-acid reductoisomerase: ilvC.
(9) (R)-2,3-Dihydroxy-3-methylpentanoate => (S)-3-Methyl-2-oxopentanoic acid. (R)-2,3-Dihydroxy-3-methylpentanoate <=> (S)-3-Methyl-2-oxopentanoic acid + H2O (R05070, EC 4.2.1.9). Catalysed by dihydroxy-acid dehydratase: ilvD.
(10) (S)-3-Methyl-2-oxopentanoic acid => L-Isoleucine. L-Isoleucine + 2-Oxoglutarate <=> (S)-3-Methyl-2-oxopentanoic acid + L-Glutamate (R02199, EC 2.6.1.42). Catalysed by branched-chain amino acid aminotransferase: ilvE.

Leucine biosynthesis, 2-oxoisovalerate => 2-oxoisocaproate (module M00432, complete in this genome)
(1) 3-Methyl-2-oxobutanoic acid + Acetyl-CoA => alpha-Isopropylmalate. alpha-Isopropylmalate + CoA <=> Acetyl-CoA + 3-Methyl-2-oxobutanoic acid + H2O (R01213, EC 2.3.3.13). Catalysed by 2-isopropylmalate synthase: leuA (P9303_09181).
(2) alpha-Isopropylmalate <=> (2R,3S)-3-Isopropylmalate. alpha-Isopropylmalate <=> 2-Isopropylmaleate + H2O (R03968, EC 4.2.1.33). Catalysed by 3-isopropylmalate/(R)-2-methylmalate dehydratase large subunit: leuC (P9303_24691); 3-isopropylmalate/(R)-2-methylmalate dehydratase small subunit: leuD (P9303_24681). Then: (2R,3S)-3-Isopropylmalate <=> 2-Isopropylmaleate + H2O (R04001, EC 4.2.1.33). Catalysed by 3-isopropylmalate/(R)-2-methylmalate dehydratase large subunit: leuC; 3-isopropylmalate/(R)-2-methylmalate dehydratase small subunit: leuD.
(3) (2R,3S)-3-Isopropylmalate => 4-Methyl-2-oxopentanoate. (2R,3S)-3-Isopropylmalate + NAD+ <=> (2S)-2-Isopropyl-3-oxosuccinate + NADH + H+ (R04426, EC 1.1.1.85). Catalysed by 3-isopropylmalate dehydrogenase: leuB (P9303_17341). Then: 4-Methyl-2-oxopentanoate + CO2 <=> (2S)-2-Isopropyl-3-oxosuccinate (R01652). Non-enzymatic.

Isoleucine biosynthesis, pyruvate => 2-oxobutanoate (module M00535, partly present)
(1) Pyruvate => (R)-2-Methylmalate. Reaction R07399. No gene is listed for this step.
(2) (R)-2-Methylmalate => 2-Methylmaleate. (R)-2-Methylmalate <=> 2-Methylmaleate + H2O (R03896, EC 4.2.1.35). Catalysed by 3-isopropylmalate/(R)-2-methylmalate dehydratase large subunit: leuC; 3-isopropylmalate/(R)-2-methylmalate dehydratase small subunit: leuD.
(3) 2-Methylmaleate => D-erythro-3-Methylmalate. 2-Methylmaleate + H2O <=> D-erythro-3-Methylmalate (R03898, EC 4.2.1.35). Catalysed by 3-isopropylmalate/(R)-2-methylmalate dehydratase large subunit: leuC; 3-isopropylmalate/(R)-2-methylmalate dehydratase small subunit: leuD.
(4) D-erythro-3-Methylmalate => 2-Oxobutanoate. 2-Oxobutanoate + CO2 + NADH + H+ <=> D-erythro-3-Methylmalate + NAD+ (R00994, EC 1.1.1.85). Catalysed by 3-isopropylmalate dehydrogenase: leuB.

Further reactions
- L-Threonine => 2-Oxobutanoate. L-Threonine <=> 2-Oxobutanoate + Ammonia (R00996, EC 4.3.1.19). Catalysed by threonine dehydratase: ilvA (P9303_15381).
- L-Leucine <=> 4-Methyl-2-oxopentanoate. L-Leucine + 2-Oxoglutarate <=> 4-Methyl-2-oxopentanoate + L-Glutamate (R01090, EC 2.6.1.42). Catalysed by branched-chain amino acid aminotransferase: ilvE.

Modules complete in this genome
- Valine/isoleucine biosynthesis, pyruvate => valine / 2-oxobutanoate => isoleucine (M00019)
- Isoleucine biosynthesis, threonine => 2-oxobutanoate => isoleucine (M00570)
- Leucine biosynthesis, 2-oxoisovalerate => 2-oxoisocaproate (M00432)
